PpGpp biosynthesis in Eremococcus coleocola ACS-139-V-Col8

Class: Purine metabolism. Proteins placed by automatic annotation (unreviewed entries).

Sub-pathway: ppGpp from GTP
Step 1 of 2: GTP diphosphokinase (EC 2.7.6.5). Genes: HMPREF9257_1024 (E4KM39)
  GTP + ATP = guanosine 3'-diphosphate 5'-triphosphate + AMP [RHEA:22088]

Not placed at a step:
Other members. Genes: HMPREF9257_0145 (E4KMT2), HMPREF9257_1426 (E4KPD9)
